# Caprolactam degradation - Xenorhabdus griffiniae
KEGG pathway xgr00930
Organism: Xenorhabdus griffiniae (Prokaryotes > Bacteria > Enterobacteria > Xenorhabdus)
Derived from the reference map by orthology, which does not show that the pathway is active here.
Only part of this genome's gene assignments is listed here.
Class: Metabolism > Xenobiotics biodegradation and metabolism

Reactions
  5-Carboxy-2-pentenoyl-CoA => (3S)-3-Hydroxyadipyl-CoA. 5-Carboxy-2-pentenoyl-CoA + H2O <=> (3S)-3-Hydroxyadipyl-CoA (R06942, EC 4.2.1.17). Catalysed by enoyl-CoA hydratase: paaF (QL128_00585); 3-hydroxyacyl-CoA dehydrogenase / enoyl-CoA hydratase / 3-hydroxybutyryl-CoA epimerase: fadJ (QL128_06800); 3-hydroxyacyl-CoA dehydrogenase / enoyl-CoA hydratase / 3-hydroxybutyryl-CoA epimerase / enoyl-CoA isomerase: fadB (QL128_03610).
  (3S)-3-Hydroxyadipyl-CoA => 3-Oxoadipyl-CoA. (3S)-3-Hydroxyadipyl-CoA + NAD+ <=> 3-Oxoadipyl-CoA + NADH + H+ (R06941, EC 1.1.1.35). Catalysed by 3-hydroxyacyl-CoA dehydrogenase / enoyl-CoA hydratase / 3-hydroxybutyryl-CoA epimerase: fadJ; 3-hydroxyacyl-CoA dehydrogenase / enoyl-CoA hydratase / 3-hydroxybutyryl-CoA epimerase / enoyl-CoA isomerase: fadB.
  Cyclohexyl isocyanide => N-Cyclohexylformamide. N-Cyclohexylformamide <=> Cyclohexyl isocyanide + H2O (R05771, EC 4.2.1.103). Catalysed by cyclohexyl-isocyanide hydratase: QL128_02620.
